A KEGG organism pathway
Organism: Thermincola carboxydiphila (Prokaryotes > Bacteria > Clostridia > Thermincola)
The steps and any description are KEGG's general ones. This genome's genes are matched to them by orthology.

## Reaction sequence 1
(1) 3-Phospho-D-glycerate => 3-Phosphonooxypyruvate. 3-Phospho-D-glycerate + NAD+ <=> 3-Phosphonooxypyruvate + NADH + H+ (R01513, EC 1.1.1.95). Catalysed by D-3-phosphoglycerate dehydrogenase / 2-oxoglutarate reductase: TherJR_0013.
(2) 3-Phosphonooxypyruvate => O-Phospho-L-serine. O-Phospho-L-serine + 2-Oxoglutarate <=> 3-Phosphonooxypyruvate + L-Glutamate (R04173, EC 2.6.1.52). Catalysed by phosphoserine aminotransferase: TherJR_0012.
(3) O-Phospho-L-serine => L-Serine. O-Phospho-L-serine + H2O <=> L-Serine + Orthophosphate (R00582, EC 3.1.3.3). Catalysed by phosphoserine phosphatase: TherJR_1313.

## Reaction sequence 2 (genes listed for only part of it)
(1) Methanol => 2-(Methylthio)ethanesulfonate. Methanol + Coenzyme M <=> 2-(Methylthio)ethanesulfonate + H2O (R09098, EC 2.1.1.246, 2.1.1.90). Catalysed by methanol---5-hydroxybenzimidazolylcobamide Co-methyltransferase: TherJR_0987; [methyl-Co(III) methanol/glycine betaine-specific corrinoid protein]:coenzyme M methyltransferase: TherJR_0979, TherJR_0982, TherJR_0470; methanol corrinoid protein: TherJR_0988, TherJR_0986.
(2) 2-(Methylthio)ethanesulfonate + Coenzyme B => Methane + Coenzyme M 7-mercaptoheptanoylthreonine-phosphate heterodisulfide. Reaction R04541. No gene is listed for this step.
(3) Coenzyme M 7-mercaptoheptanoylthreonine-phosphate heterodisulfide => Coenzyme B. Coenzyme B + Coenzyme M + 2 Oxidized ferredoxin <=> Coenzyme M 7-mercaptoheptanoylthreonine-phosphate heterodisulfide + 2 Reduced ferredoxin + 2 H+ (R11931, EC 1.8.7.3). Catalysed by heterodisulfide reductase subunit A2: TherJR_0937, TherJR_1953, TherJR_1166; heterodisulfide reductase subunit B2: TherJR_1776, TherJR_1954; heterodisulfide reductase subunit C2: TherJR_1777, TherJR_1955. Alternatively: Coenzyme B + Coenzyme M + 2 Coenzyme F420 + 2 Reduced ferredoxin + 2 H+ <=> Coenzyme M 7-mercaptoheptanoylthreonine-phosphate heterodisulfide + 2 Reduced coenzyme F420 + 2 Oxidized ferredoxin (R11928, EC 1.8.98.4). Catalysed by heterodisulfide reductase subunit A2: TherJR_0937, TherJR_1953, TherJR_1166; heterodisulfide reductase subunit B2: TherJR_1776, TherJR_1954; heterodisulfide reductase subunit C2: TherJR_1777, TherJR_1955. Alternatively: Coenzyme B + Coenzyme M + 2 Reduced ferredoxin + 2 H+ <=> Coenzyme M 7-mercaptoheptanoylthreonine-phosphate heterodisulfide + 2 Oxidized ferredoxin + 2 Hydrogen (R11943, EC 1.8.98.5). Catalysed by heterodisulfide reductase subunit A2: TherJR_0937, TherJR_1953, TherJR_1166; heterodisulfide reductase subunit B2: TherJR_1776, TherJR_1954; heterodisulfide reductase subunit C2: TherJR_1777, TherJR_1955; F420-non-reducing hydrogenase iron-sulfur subunit: TherJR_0938, TherJR_1163, TherJR_1952. Alternatively: Coenzyme B + Coenzyme M + 2 Reduced ferredoxin + 2 CO2 + 2 H+ <=> Coenzyme M 7-mercaptoheptanoylthreonine-phosphate heterodisulfide + 2 Oxidized ferredoxin + 2 Formate (R11944, EC 1.8.98.6). Catalysed by formate dehydrogenase (coenzyme F420) beta subunit: TherJR_0939, TherJR_1951; heterodisulfide reductase subunit A2: TherJR_0937, TherJR_1953, TherJR_1166; heterodisulfide reductase subunit B2: TherJR_1776, TherJR_1954; heterodisulfide reductase subunit C2: TherJR_1777, TherJR_1955; F420-non-reducing hydrogenase iron-sulfur subunit: TherJR_0938, TherJR_1163, TherJR_1952; formate dehydrogenase (coenzyme F420) alpha subunit: TherJR_2471.

## Reaction sequence 3 (genes listed for only part of it)
(1) D-Ribulose 5-phosphate + Formaldehyde => D-arabino-Hex-3-ulose 6-phosphate. Reaction R05338. No gene is listed for this step.
(2) D-arabino-Hex-3-ulose 6-phosphate => D-Fructose 6-phosphate. Reaction R05339. No gene is listed for this step.
(3) D-Fructose 6-phosphate => D-Fructose 1,6-bisphosphate. ATP + D-Fructose 6-phosphate <=> ADP + D-Fructose 1,6-bisphosphate (R00756, EC 2.7.1.11). Catalysed by 6-phosphofructokinase 1: TherJR_2326; ATP-dependent phosphofructokinase / diphosphate-dependent phosphofructokinase: TherJR_2349.
(4) D-Fructose 1,6-bisphosphate <=> D-Glyceraldehyde 3-phosphate. D-Fructose 1,6-bisphosphate <=> Glycerone phosphate + D-Glyceraldehyde 3-phosphate (R01068, EC 4.1.2.13). Catalysed by fructose-bisphosphate aldolase, class II: TherJR_2917.

## Further reactions
* Glycine => L-Serine. 5,10-Methylenetetrahydrofolate + Glycine + H2O <=> Tetrahydrofolate + L-Serine (R00945, EC 2.1.2.1). Catalysed by glycine hydroxymethyltransferase: TherJR_2898.
* 2-Phospho-D-glycerate <=> Phosphoenolpyruvate. 2-Phospho-D-glycerate <=> Phosphoenolpyruvate + H2O (R00658, EC 4.2.1.11). Catalysed by enolase 1/2/3: TherJR_2707.
* CO2 => Formylmethanofuran. Formylmethanofuran + 2 Oxidized ferredoxin + H2O <=> Methanofuran + 2 Reduced ferredoxin + CO2 + 2 H+ (R03015, EC 1.2.7.12). Catalysed by formylmethanofuran dehydrogenase subunit E: TherJR_1737, TherJR_1238, TherJR_1236.
* 5-Methyl-5,6,7,8-tetrahydromethanopterin + Coenzyme M <=> 2-(Methylthio)ethanesulfonate. 5-Methyl-5,6,7,8-tetrahydromethanopterin + Coenzyme M + 2 Sodium cation(side 1) <=> 5,6,7,8-Tetrahydromethanopterin + 2-(Methylthio)ethanesulfonate + 2 Sodium cation(side 2) (R04347, EC 7.2.1.4). Catalysed by tetrahydromethanopterin S-methyltransferase subunit H: TherJR_0145, TherJR_0981.
* Acetate <=> Acetyl phosphate. ATP + Acetate <=> ADP + Acetyl phosphate (R00315, EC 2.7.2.1). Catalysed by acetate kinase: TherJR_0613, TherJR_0049.
* Acetyl phosphate <=> Acetyl-CoA. Acetyl-CoA + Orthophosphate <=> CoA + Acetyl phosphate (R00230, EC 2.3.1.8). Catalysed by phosphate acetyltransferase: TherJR_2082.
* Acetate <=> Acetyl-CoA. ATP + Acetate + CoA <=> AMP + Diphosphate + Acetyl-CoA (R00235, EC 6.2.1.1). Catalysed by acetyl-CoA synthetase: TherJR_0368, TherJR_0370, TherJR_0371, TherJR_1681, TherJR_2691, TherJR_1917.
* Acetyl-CoA => 5-Methyl-5,6,7,8-tetrahydromethanopterin. Acetyl-CoA + 5,6,7,8-Tetrahydromethanopterin <=> CoA + 5-Methyl-5,6,7,8-tetrahydromethanopterin + CO (R09096). Catalysed by acetyl-CoA decarbonylase/synthase, CODH/ACS complex subunit delta: TherJR_1160; acetyl-CoA decarbonylase/synthase, CODH/ACS complex subunit gamma: TherJR_1159.
* Phosphoenolpyruvate => (2R)-O-Phospho-3-sulfolactate. (2R)-O-Phospho-3-sulfolactate <=> Sulfite + Phosphoenolpyruvate (R07476, EC 4.4.1.19). Catalysed by phosphosulfolactate synthase: TherJR_1470.
* (2R)-O-Phospho-3-sulfolactate => (2R)-3-Sulfolactate. (2R)-O-Phospho-3-sulfolactate + H2O <=> (2R)-3-Sulfolactate + Orthophosphate (R05789, EC 3.1.3.71). Catalysed by 2-phosphosulfolactate phosphatase: TherJR_1469.
* Trimethylamine => 2-(Methylthio)ethanesulfonate. Trimethylamine + Coenzyme M <=> 2-(Methylthio)ethanesulfonate + Dimethylamine (R09124, EC 2.1.1.250). Catalysed by trimethylamine---corrinoid protein Co-methyltransferase: TherJR_0057, TherJR_0028; trimethylamine corrinoid protein: TherJR_2944, TherJR_0983, TherJR_0984.
* D-Fructose 1,6-bisphosphate => D-Fructose 6-phosphate. D-Fructose 1,6-bisphosphate + H2O <=> D-Fructose 6-phosphate + Orthophosphate (R00762, EC 3.1.3.11). Catalysed by fructose-1,6-bisphosphatase II: TherJR_2914.
* CO2 <=> CO. CO + H2O + 2 Oxidized ferredoxin <=> CO2 + 2 Reduced ferredoxin + 2 H+ (R07157, EC 1.2.7.4). Catalysed by anaerobic carbon-monoxide dehydrogenase iron sulfur subunit: TherJR_1938, TherJR_2960, TherJR_0713, TherJR_2508; anaerobic carbon-monoxide dehydrogenase catalytic subunit: TherJR_2144, TherJR_2959, TherJR_1937, TherJR_1157.
* CO => Acetyl-CoA. Acetyl-CoA + Tetrahydrosarcinapterin <=> CoA + 5-Methyl-H4SPT + CO (R10219). Catalysed by acetyl-CoA decarbonylase/synthase, CODH/ACS complex subunit delta: TherJR_1160; acetyl-CoA decarbonylase/synthase, CODH/ACS complex subunit gamma: TherJR_1159.
* L-Serine => 5,10-Methylenetetrahydromethanopterin. L-Serine + 5,6,7,8-Tetrahydromethanopterin <=> 5,10-Methylenetetrahydromethanopterin + Glycine + H2O (R09099, EC 2.1.2.1). Catalysed by glycine hydroxymethyltransferase: TherJR_2898.
* 2-Phospho-D-glycerate <=> 3-Phospho-D-glycerate (R01518, EC 5.4.2.12). Catalysed by 2,3-bisphosphoglycerate-independent phosphoglycerate mutase: TherJR_2708.
* CO2 => Formate. Formate + NADP+ <=> CO2 + NADPH + H+ (R00134, EC 1.17.1.10). Catalysed by formate dehydrogenase (NADP+) alpha subunit: TherJR_0942, TherJR_0670.
* Formate => CO2. Formate + NAD+ <=> H+ + CO2 + NADH (R00519, EC 1.17.1.9). Catalysed by formate dehydrogenase major subunit: TherJR_0769, TherJR_0744, TherJR_0770, TherJR_1820, TherJR_2235; formate dehydrogenase iron-sulfur subunit: TherJR_1819, TherJR_0771, TherJR_0767, TherJR_1634; formate dehydrogenase subunit gamma: TherJR_1818.
* Formate => CO2. Formate + Coenzyme F420 <=> CO2 + Reduced coenzyme F420 (R10797, EC 1.17.98.3). Catalysed by formate dehydrogenase (coenzyme F420) beta subunit: TherJR_0939, TherJR_1951; formate dehydrogenase (coenzyme F420) alpha subunit: TherJR_2471.
* Formylmethanofuran => Formate. Formylmethanofuran + H2O <=> Formate + Methanofuran (R08060, EC 1.2.7.12). Catalysed by formylmethanofuran dehydrogenase subunit E: TherJR_1737, TherJR_1238, TherJR_1236.
* Links Coenzyme M + 5-Methyl-H4SPT and 2-(Methylthio)ethanesulfonate + Tetrahydrosarcinapterin. 5-Methyl-H4SPT + Coenzyme M + 2 Sodium cation(side 1) <=> Tetrahydrosarcinapterin + 2-(Methylthio)ethanesulfonate + 2 Sodium cation(side 2) (R12291, EC 7.2.1.4). Catalysed by tetrahydromethanopterin S-methyltransferase subunit H: TherJR_0145, TherJR_0981.
* Methylamine => N-Methyl-L-glutamate. Methylamine + L-Glutamate <=> Ammonia + N-Methyl-L-glutamate (R01586, EC 2.1.1.21). Catalysed by methylamine---glutamate N-methyltransferase subunit C: TherJR_0991.

## Compounds on the reference map, across all species
CO2; Pyruvate; Acetyl-CoA; Acetate; Oxaloacetate; Glycine; Glyoxylate; Formate; L-Serine; Formaldehyde; Phosphoenolpyruvate; L-Tyrosine; D-Fructose 6-phosphate; Tetrahydrofolate; Glycerone phosphate; D-Glyceraldehyde 3-phosphate; Methanol; 5,10-Methylenetetrahydrofolate; (S)-Malate; Hydroxypyruvate; Glycerone; 3-Phospho-D-glycerate; D-Ribulose 5-phosphate; Methylamine; Acetyl phosphate; D-Xylulose 5-phosphate; CO; D-Glycerate; 2-Oxoadipate; D-Fructose 1,6-bisphosphate; Tyramine; Dimethylamine; Trimethylamine; Sulfoacetaldehyde; 2-Phospho-D-glycerate; Methanofuran; Coenzyme F420; Formylmethanofuran; O-Phospho-L-serine; S-Formylglutathione; N-Methyl-L-glutamate; Reduced coenzyme F420; Trimethylamine N-oxide; 5,6,7,8-Tetrahydromethanopterin; 5-Formyl-5,6,7,8-tetrahydromethanopterin; Methane; 3-Phosphonooxypyruvate; Coenzyme M; 2-(Methylthio)ethanesulfonate; 5,10-Methenyltetrahydromethanopterin; L-Malyl-CoA; 5,10-Methylenetetrahydromethanopterin; 5-Methyl-5,6,7,8-tetrahydromethanopterin; Coenzyme B; 5-Amino-6-(1-D-ribitylamino)uracil; Coenzyme M 7-mercaptoheptanoylthreonine-phosphate heterodisulfide; 3-Sulfopyruvate; D-arabino-Hex-3-ulose 6-phosphate; (2R)-O-Phospho-3-sulfolactate; (2R)-3-Sulfolactate; S-(Hydroxymethyl)glutathione; (R)-(Homo)2-citrate; 2-Oxopimelate; 2-Oxosuberate; 7-Oxoheptanoic acid; 7-Mercaptoheptanoic acid; 7-Mercaptoheptanoylthreonine; (-)-threo-Iso(homo)2-citrate; (R)-(Homo)3-citrate; (-)-threo-Iso(homo)3-citrate; 5-Methyl-H4SPT; Tetrahydrosarcinapterin; Coenzyme F420-3; Coenzyme F420-1; Coenzyme F420-0; 7,8-Didemethyl-8-hydroxy-5-deazariboflavin; (2S)-Lactyl-2-diphospho-5'-guanosine; (2S)-2-Phospholactate; cis-(Homo)2-aconitate; cis-(Homo)3-aconitate; gamma-Glutamyltyramine; (5-Formylfuran-3-yl)methyl phosphate; [5-(Aminomethyl)furan-3-yl]methyl phosphate; [5-(Aminomethyl)furan-3-yl]methyl diphosphate; (4-{4-[2-(gamma-L-Glutamylamino)ethyl]phenoxymethyl}furan-2-yl)methanamine; 5-Amino-5-(4-hydroxybenzyl)-6-(D-ribitylimino)-5,6-dihydrouracil; Dehydro coenzyme F420-0; Enolpyruvoyl-2-diphospho-5'-guanosine

The pathway described above: Methane metabolism - Thermincola carboxydiphila
KEGG pathway tjr00680
Class: Metabolism > Energy metabolism

Methane is metabolized principally by methanotrophs and methanogens in the global carbon cycle. Methanotrophs consume methane as the only source of carbon, while methanogens produce methane as a metabolic byproduct. Methylotrophs, which are microorganisms that can obtain energy for growth by oxidizing one-carbon compounds, such as methanol and methane, are situated between methanotrophs and methanogens. Methanogens can obtain energy for growth by converting a limited number of substrates to methane under anaerobic conditions. Three types of methanogenic pathways are known: CO2 to methane, methanol to methane, and acetate to methane. Methanogens use 2-mercaptoethanesulfonate (CoM; coenzyme M) as the terminal methyl carrier in methanogenesis and have four enzymes for CoM biosynthesis. Coenzyme B-Coenzyme M heterodisulfide reductase (Hdr), requiring for the final reaction steps of methanogenic pathway, is divided into two types: cytoplasmic HdrABC in most methanogens and membrane-bound HdrED in Methanosarcina species. In methanotrophs and methyltrophs methane is oxidized to form formaldehyde, which is at the diverging point for further oxidation to CO2 for energy source and assimilation for biosynthesis. There are three pathways that convert formaldehyde to C2 or C3 compounds: serine pathway, ribulose monophosphate pathway, and xylulose monophosphate pathway. The first two pathways are found in prokaryotes and the third is found in yeast. As a special case of methylotrophs, various amines can be used as carbon sources in trimethylamine metabolism.

## Modules complete in this genome
* Serine biosynthesis, glycerate-3P => serine (M00020)

## Related pathways
* Glycolysis / Gluconeogenesis; Pentose phosphate pathway; Glycine, serine and threonine metabolism; Lysine biosynthesis; Glyoxylate and dicarboxylate metabolism; Other carbon fixation pathways; Riboflavin metabolism; Folate biosynthesis; Nitrogen metabolism; Sulfur metabolism
